Pathway: Tryptophan metabolism - Erythrobacteraceae bacterium WH01K
KEGG pathway ebk00380
Organism: Erythrobacteraceae bacterium WH01K (Prokaryotes > Bacteria > Alphaproteobacteria > unclassified Erythrobacteraceae)
Genes are placed on KEGG's reference pathway by orthology. The organism may not use every step.
Only part of this genome's gene assignments is listed here.
Class: Metabolism > Amino acid metabolism

Reactions:
  L-Formylkynurenine => L-Kynurenine. L-Formylkynurenine + H2O <=> Formate + L-Kynurenine (R01959, EC 3.5.1.9). Catalysed by arylformamidase: kynB (PF049_01215).
  3-Hydroxy-L-kynurenine => 3-Hydroxyanthranilate. 3-Hydroxy-L-kynurenine + H2O <=> 3-Hydroxyanthranilate + L-Alanine (R02668, EC 3.7.1.3). Catalysed by kynureninase: kynU (PF049_01210).
  3-Hydroxyanthranilate => Cinnavalininate. 2 3-Hydroxyanthranilate + 4 Oxygen <=> Cinnavalininate + 2 Superoxide + 2 Hydrogen peroxide + 2 H+ (R02670, EC 1.11.1.21, 1.11.1.6). Catalysed by catalase: PF049_13500; catalase-peroxidase: katG (PF049_13495).
  (Indol-3-yl)acetamide => Indole-3-acetate. (Indol-3-yl)acetamide + H2O <=> Indole-3-acetate + Ammonia (R03096, EC 3.5.1.4). Catalysed by amidase: PF049_10775.
  L-Formylkynurenine => Formylanthranilate. L-Formylkynurenine + H2O <=> Formylanthranilate + L-Alanine (R03936, EC 3.7.1.3). Catalysed by kynureninase: kynU.
  Formylanthranilate => Anthranilate. Formylanthranilate + H2O <=> Formate + Anthranilate (R00988, EC 3.5.1.9). Catalysed by arylformamidase: kynB.
  L-Kynurenine => Anthranilate. L-Kynurenine + H2O <=> Anthranilate + L-Alanine (R00987, EC 3.7.1.3). Catalysed by kynureninase: kynU.
  2-Oxoadipate => Glutaryl-CoA. 2-Oxoadipate + CoA + NAD+ <=> Glutaryl-CoA + CO2 + NADH + H+ (R01933, EC 1.2.1.-). Catalysed by dihydrolipoyl dehydrogenase: lpdA (PF049_09115), lpdA (PF049_10760); 2-oxoglutarate dehydrogenase E2 component (dihydrolipoamide succinyltransferase): odhB (PF049_10750).
  5-Hydroxy-N-formylkynurenine => 5-Hydroxykynurenine. 5-Hydroxy-N-formylkynurenine + H2O <=> 5-Hydroxykynurenine + Formate (R04911, EC 3.5.1.9). Catalysed by arylformamidase: kynB.
